One subsystem of EMBL GEMs Pseudovibrio ascidiaceicola DSM 16392, a genome-scale metabolic model of Pseudovibrio ascidiaceicola DSM 16392: 21 reactions and 24 genes.
The model file names no subsystems; reactions are grouped by the subsystem or pathway that their identifiers have in BiGG, VMH, KEGG or MetaCyc, so a group may be only a fragment of its pathway.

1. 3-hydroxyisobutyryl-CoA hydrolase, EC 3.1.2.4
   H2O + (S)-3-Hydroxyisobutyryl-CoA => CoA + H+ + 3-Hydroxy-2-methylpropanoate  (cytosol)
   Genes: WP_093518384.1

2. 3-hydroxyisobutyrate dehydrogenase, EC 1.1.1.35
   NAD+ + 3-Hydroxy-2-methylpropanoate => H+ + NADH + (S)-Methylmalonate semialdehyde  (cytosol)
   Genes: WP_093521164.1

3. Acetolactate synthase, EC 2.2.1.6
   H+ + 2 Pyruvate => (S)-2-Acetolactate + CO2  (cytosol)
   Genes: WP_093519353.1 or (WP_057465780.1 and WP_093518488.1)

4. Ketol-acid reductoisomerase (2,3-dihydroxy-3-methylbutanoate), EC 1.1.1.86
   (R)-2,3-Dihydroxy-3-methylbutanoate + NADP+ <=> (S)-2-Acetolactate + H+ + NADPH  (cytosol)
   Genes: WP_063301472.1

5. Acyl CoA dehydrogenase  isobutyryl CoA, EC 1.3.99.2
   O2 + 2 Isobutyryl-CoA => 2 H2O + 2 2-Methylprop-2-enoyl-CoA  (cytosol)
   Genes: WP_093518542.1

6. Dihydroxy-acid dehydratase (2,3-dihydroxy-3-methylbutanoate), EC 4.2.1.9
   (R)-2,3-Dihydroxy-3-methylbutanoate => 3-Methyl-2-oxobutanoate + H2O  (cytosol)
   Genes: WP_093516077.1 or WP_093518618.1 or WP_093522119.1 or WP_093522354.1

7. 2-isopropylmalate synthase, EC 2.3.3.13
   3-Methyl-2-oxobutanoate + Acetyl-CoA + H2O => 3-Carboxy-3-hydroxy-4-methylpentanoate + CoA + H+  (cytosol)
   Genes: WP_093517930.1 or WP_093520578.1

8. 2-isopropylmalate hydratase, EC 4.2.1.33
   2-Isopropylmaleate + H2O <=> 3-Carboxy-3-hydroxy-4-methylpentanoate  (cytosol)
   Genes: WP_093517000.1 or (WP_093516502.1 and WP_093517000.1)

9. Valine dehydrogenase, EC 1.4.1.23, 1.4.1.9
   H2O + NAD+ + L-Valine <=> 3-Methyl-2-oxobutanoate + H+ + NADH + Ammonium  (cytosol)
   Genes: WP_093519973.1

10. Valine transaminase, EC 2.6.1.6
   2-Oxoglutarate + L-Valine <=> 3-Methyl-2-oxobutanoate + L-Glutamate  (cytosol)
   Genes: WP_093518221.1 or WP_093522001.1

11. Isoleucine transaminase, EC 2.6.1.42
   2-Oxoglutarate + L-Isoleucine <=> (S)-3-Methyl-2-oxopentanoate + L-Glutamate  (cytosol)
   Genes: WP_093518221.1 or WP_093522001.1

12. Leucine transaminase, EC 2.6.1.67
   2-Oxoglutarate + L-Leucine <=> 4-Methyl-2-oxopentanoate + L-Glutamate  (cytosol)
   Genes: WP_093522001.1

13. Leucine transaminase (irreversible), EC 2.6.1.67
   4-Methyl-2-oxopentanoate + L-Glutamate => 2-Oxoglutarate + L-Leucine  (cytosol)
   Genes: WP_093518221.1 or WP_093522001.1

14. L leucine dehydrogenase, EC 1.4.1.9
   H2O + L-Leucine + NAD+ <=> 4-Methyl-2-oxopentanoate + H+ + NADH + Ammonium  (cytosol)
   Genes: WP_093519973.1

15. 3-isopropylmalate dehydrogenase, EC 1.1.1.85
   3-Carboxy-2-hydroxy-4-methylpentanoate + NAD+ => 3-Carboxy-4-methyl-2-oxopentanoate + H+ + NADH  (cytosol)
   Genes: WP_093519841.1

16. 2-Oxo-4-methyl-3-carboxypentanoate decarboxylation, EC 1.1.1.85
   3-Carboxy-4-methyl-2-oxopentanoate + H+ => 4-Methyl-2-oxopentanoate + CO2  (cytosol)
   Genes: none (spontaneous)

17. 3-isopropylmalate dehydratase, EC 4.2.1.33
   3-Carboxy-2-hydroxy-4-methylpentanoate <=> 2-Isopropylmaleate + H2O  (cytosol)
   Genes: WP_093517000.1 or (WP_093516502.1 and WP_093517000.1)

18. L-threonine deaminase, EC 4.3.1.19
   L-Threonine => 2-Oxobutanoate + Ammonium  (cytosol)
   Genes: WP_093519861.1 or WP_093520327.1 or WP_093520775.1 or WP_093520840.1 or WP_093521535.1

19. 2-aceto-2-hydroxybutanoate synthase, EC 2.2.1.6
   2-Oxobutanoate + H+ + Pyruvate => (S)-2-Aceto-2-hydroxybutanoate + CO2  (cytosol)
   Genes: WP_057465780.1 and WP_093518488.1

20. Ketol-acid reductoisomerase (2-Acetolactate), EC 1.1.1.86
   (S)-2-Aceto-2-hydroxybutanoate + H+ + NADPH <=> (R)-2,3-Dihydroxy-3-methylpentanoate + NADP+  (cytosol)
   Genes: WP_063301472.1

21. Dihydroxy-acid dehydratase (2,3-dihydroxy-3-methylpentanoate), EC 4.2.1.9
   (R)-2,3-Dihydroxy-3-methylpentanoate => (S)-3-Methyl-2-oxopentanoate + H2O  (cytosol)
   Genes: WP_093516077.1 or WP_093518618.1 or WP_093522119.1 or WP_093522354.1

Subsystem: Valine, leucine, and isoleucine metabolism